Organism: Cardamine hirsuta
Source: MapMan bin assignment (PLAZA 5.0)

Genes assigned to this bin (2):
- CARHR000240
- CARHR248010

MapMan bin: Protein homeostasis > ubiquitin-proteasome system > ubiquitin-fold protein deconjugation > RUB deconjugation > COP9 signalosome complex > component CSN7
Identifier: 19.2.3.3.1.7
Parent bin: Protein homeostasis > ubiquitin-proteasome system > ubiquitin-fold protein deconjugation > RUB deconjugation > COP9 signalosome complex
